Organism: Theobroma cacao
Source: CocoaCyc enzyme list, placed on PMN pathways by enzyme name (computationally predicted pathway/genome database)

Steps:
1. a 2,3,4-saturated fatty acyl-[acp] + a malonyl-[acp] + H+ => a 3-oxoacyl-[acyl-carrier protein] + CO2 + a soluble [acyl-carrier protein] (EC 2.3.1.179, 2.3.1.41)
   no enzyme is linked to this step in the database
2. a 3-oxoacyl-[acyl-carrier protein] + NADPH + H+ => a (3R)-3-hydroxyacyl-[acyl-carrier protein] + NADP+ (EC 1.1.1.100)
   enzyme: 3-oxoacyl-[ACP] reductase, encoded by Thecc.05G124700, Thecc.02G274100, Thecc.06G016900
3. a (3R)-3-hydroxyacyl-[acyl-carrier protein] => a trans-2-enoyl-[acyl-carrier protein] + H2O (EC 4.2.1.59)
   enzyme: 3-hydroxyacyl-[acp] dehydratase, encoded by Thecc.01G105400
4. a trans-2-enoyl-[acyl-carrier protein] + NADH + H+ => a 2,3,4-saturated fatty acyl-[acp] + NAD+ (EC 1.3.1.9)
   enzyme: 2,3,4-saturated fatty acyl-[acp]:NAD+ oxidoreductase, encoded by Thecc.09G218800, Thecc.02G135100, Thecc.05G170600
5. NADPH + a trans-2-enoyl-[acyl-carrier protein] + H+ => a 2,3,4-saturated fatty acyl-[acp] + NADP+ (EC 1.3.1.10, 1.3.1.104, 1.3.1.39)
   enzyme: 2,3,4-saturated fatty acyl-[acp] dehydrogenase, encoded by Thecc.09G335200
   follows step 3

Genes (8): Thecc.05G124700, Thecc.02G274100, Thecc.06G016900, Thecc.01G105400, Thecc.09G218800, Thecc.02G135100, Thecc.05G170600, Thecc.09G335200

This is the pathway fatty acid elongation -- saturated

Identifier: FASYN-ELONG-PWY
Pathway class: Fatty Acid Biosynthesis
Linked pathways: an acetoacetyl-[acp] -> fatty acid biosynthesis initiation I
Evidence in the reference record: experimental

Summary (from the reference record of this pathway):
The existence of this pathway in Arabidopsis is supported by literature evidence. The computational assignments of enzymes and genes to the pathway remain to be validated. Condensing enzymes, KAS I and KAS II are responsible for the elongation steps from C4 to C16, and from C16 to C18, respectively.
